Organism: Malus domestica
Source: PlantRegMap (part 3 of 4)
Method: promoter scan with the factor's binding motif, no further support

Genes with the motif in their promoter, continued:
MDP0000271707, MDP0000271756, MDP0000271764, MDP0000271766, MDP0000271770, MDP0000271774, MDP0000272026, MDP0000272106, MDP0000272108, MDP0000272168, MDP0000272253, MDP0000272284, MDP0000272331, MDP0000272351, MDP0000272396, MDP0000272409, MDP0000272426, MDP0000272549, MDP0000272612, MDP0000272631, MDP0000272716, MDP0000272752, MDP0000272818, MDP0000272841, MDP0000272843,
MDP0000272852, MDP0000272906, MDP0000272947, MDP0000273001, MDP0000273053, MDP0000273079, MDP0000273124, MDP0000273157, MDP0000273224, MDP0000273225, MDP0000273230, MDP0000273242, MDP0000273265, MDP0000273398, MDP0000273436, MDP0000273477, MDP0000273484, MDP0000273548, MDP0000273574, MDP0000273631, MDP0000273669, MDP0000273740, MDP0000273754, MDP0000273828, MDP0000273839,
MDP0000273845, MDP0000273872, MDP0000273948, MDP0000273960, MDP0000274003, MDP0000274007, MDP0000274009, MDP0000274016, MDP0000274020, MDP0000274031, MDP0000274035, MDP0000274039, MDP0000274062, MDP0000274063, MDP0000274084, MDP0000274260, MDP0000274322, MDP0000274409, MDP0000274435, MDP0000274441, MDP0000274473, MDP0000274495, MDP0000274501, MDP0000274560, MDP0000274614,
MDP0000274670, MDP0000274676, MDP0000274685, MDP0000274714, MDP0000274749, MDP0000274774, MDP0000274797, MDP0000274850, MDP0000274864, MDP0000274905, MDP0000274920, MDP0000274981, MDP0000275013, MDP0000275042, MDP0000275088, MDP0000275151, MDP0000275260, MDP0000275314, MDP0000275407, MDP0000275412, MDP0000275415, MDP0000275503, MDP0000275613, MDP0000275619, MDP0000275704,
MDP0000275713, MDP0000275723, MDP0000275751, MDP0000275765, MDP0000275804, MDP0000275840, MDP0000275857, MDP0000275865, MDP0000275894, MDP0000275949, MDP0000275959, MDP0000275961, MDP0000275997, MDP0000276026, MDP0000276030, MDP0000276085, MDP0000276117, MDP0000276120, MDP0000276174, MDP0000276227, MDP0000276292, MDP0000276307, MDP0000276311, MDP0000276319, MDP0000276327,
MDP0000276332, MDP0000276361, MDP0000276411, MDP0000276462, MDP0000276466, MDP0000276738, MDP0000276749, MDP0000276763, MDP0000276770, MDP0000276802, MDP0000276894, MDP0000276970, MDP0000277027, MDP0000277055, MDP0000277077, MDP0000277088, MDP0000277093, MDP0000277095, MDP0000277099, MDP0000277242, MDP0000277296, MDP0000277302, MDP0000277451, MDP0000277499, MDP0000277527,
MDP0000277584, MDP0000277688, MDP0000277733, MDP0000277780, MDP0000277791, MDP0000277815, MDP0000277822, MDP0000277836, MDP0000277912, MDP0000278022, MDP0000278100, MDP0000278185, MDP0000278218, MDP0000278359, MDP0000278360, MDP0000278395, MDP0000278433, MDP0000278449, MDP0000278543, MDP0000278555, MDP0000278575, MDP0000278577, MDP0000278580, MDP0000278633, MDP0000278705,
MDP0000278714, MDP0000278716, MDP0000278731, MDP0000278748, MDP0000278764, MDP0000278837, MDP0000278885, MDP0000278904, MDP0000278941, MDP0000278944, MDP0000278963, MDP0000279102, MDP0000279104, MDP0000279154, MDP0000279182, MDP0000279193, MDP0000279205, MDP0000279255, MDP0000279256, MDP0000279281, MDP0000279409, MDP0000279487, MDP0000279502, MDP0000279507, MDP0000279515,
MDP0000279568, MDP0000279583, MDP0000279648, MDP0000279689, MDP0000279715, MDP0000279809, MDP0000279862, MDP0000279905, MDP0000279943, MDP0000279956, MDP0000280025, MDP0000280036, MDP0000280086, MDP0000280170, MDP0000280243, MDP0000280252, MDP0000280258, MDP0000280299, MDP0000280348, MDP0000280351, MDP0000280385, MDP0000280415, MDP0000280442, MDP0000280468, MDP0000280505,
MDP0000280551, MDP0000280591, MDP0000280627, MDP0000280673, MDP0000280700, MDP0000280717, MDP0000280855, MDP0000280910, MDP0000281059, MDP0000281079, MDP0000281114, MDP0000281154, MDP0000281232, MDP0000281355, MDP0000281391, MDP0000281427, MDP0000281445, MDP0000281451, MDP0000281481, MDP0000281524, MDP0000281540, MDP0000281554, MDP0000281588, MDP0000281591, MDP0000281672,
MDP0000281695, MDP0000281698, MDP0000281707, MDP0000281717, MDP0000281765, MDP0000281786, MDP0000281828, MDP0000281883, MDP0000281928, MDP0000281934, MDP0000281935, MDP0000282006, MDP0000282028, MDP0000282029, MDP0000282032, MDP0000282064, MDP0000282119, MDP0000282183, MDP0000282278, MDP0000282305, MDP0000282326, MDP0000282341, MDP0000282364, MDP0000282390, MDP0000282414,
MDP0000282415, MDP0000282421, MDP0000282472, MDP0000282531, MDP0000282545, MDP0000282556, MDP0000282589, MDP0000282658, MDP0000282687, MDP0000282752, MDP0000282760, MDP0000282827, MDP0000282828, MDP0000282848, MDP0000282894, MDP0000282906, MDP0000282921, MDP0000282973, MDP0000282976, MDP0000283028, MDP0000283038, MDP0000283089, MDP0000283097, MDP0000283129, MDP0000283206,
MDP0000283292, MDP0000283359, MDP0000283377, MDP0000283399, MDP0000283400, MDP0000283465, MDP0000283466, MDP0000283500, MDP0000283542, MDP0000283548, MDP0000283559, MDP0000283595, MDP0000283672, MDP0000283678, MDP0000283684, MDP0000283732, MDP0000283735, MDP0000283804, MDP0000283927, MDP0000283985, MDP0000284049, MDP0000284139, MDP0000284211, MDP0000284215, MDP0000284257,
MDP0000284483, MDP0000284486, MDP0000284488, MDP0000284522, MDP0000284531, MDP0000284557, MDP0000284572, MDP0000284610, MDP0000284624, MDP0000284713, MDP0000284799, MDP0000284812, MDP0000284946, MDP0000285046, MDP0000285050, MDP0000285119, MDP0000285175, MDP0000285197, MDP0000285240, MDP0000285243, MDP0000285282, MDP0000285285, MDP0000285326, MDP0000285477, MDP0000285587,
MDP0000285617, MDP0000285624, MDP0000285637, MDP0000285668, MDP0000285733, MDP0000285780, MDP0000285839, MDP0000285880, MDP0000285955, MDP0000286040, MDP0000286065, MDP0000286077, MDP0000286087, MDP0000286153, MDP0000286203, MDP0000286271, MDP0000286298, MDP0000286321, MDP0000286329, MDP0000286332, MDP0000286340, MDP0000286382, MDP0000286396, MDP0000286411, MDP0000286416,
MDP0000286448, MDP0000286456, MDP0000286465, MDP0000286554, MDP0000286576, MDP0000286646, MDP0000286665, MDP0000286682, MDP0000286751, MDP0000286755, MDP0000286762, MDP0000286791, MDP0000286821, MDP0000286848, MDP0000286851, MDP0000286854, MDP0000286930, MDP0000286933, MDP0000286939, MDP0000286949, MDP0000286961, MDP0000286994, MDP0000287053, MDP0000287109, MDP0000287142,
MDP0000287146, MDP0000287183, MDP0000287206, MDP0000287293, MDP0000287428, MDP0000287566, MDP0000287619, MDP0000287755, MDP0000287757, MDP0000287764, MDP0000287771, MDP0000287798, MDP0000287839, MDP0000287857, MDP0000287905, MDP0000287907, MDP0000287981, MDP0000288052, MDP0000288128, MDP0000288146, MDP0000288192, MDP0000288199, MDP0000288210, MDP0000288212, MDP0000288215,
MDP0000288253, MDP0000288311, MDP0000288378, MDP0000288401, MDP0000288413, MDP0000288619, MDP0000288637, MDP0000288641, MDP0000288719, MDP0000288728, MDP0000288741, MDP0000288876, MDP0000288897, MDP0000288939, MDP0000288943, MDP0000288977, MDP0000289008, MDP0000289018, MDP0000289026, MDP0000289042, MDP0000289043, MDP0000289061, MDP0000289075, MDP0000289110, MDP0000289236,
MDP0000289383, MDP0000289424, MDP0000289429, MDP0000289460, MDP0000289488, MDP0000289511, MDP0000289556, MDP0000289855, MDP0000289901, MDP0000289918, MDP0000289947, MDP0000289950, MDP0000289982, MDP0000290004, MDP0000290113, MDP0000290200, MDP0000290212, MDP0000290219, MDP0000290254, MDP0000290272, MDP0000290365, MDP0000290378, MDP0000290380, MDP0000290415, MDP0000290457,
MDP0000290476, MDP0000290494, MDP0000290496, MDP0000290504, MDP0000290618, MDP0000290646, MDP0000290650, MDP0000290690, MDP0000290698, MDP0000290726, MDP0000290727, MDP0000290884, MDP0000290932, MDP0000290935, MDP0000290937, MDP0000290951, MDP0000290964, MDP0000290990, MDP0000291015, MDP0000291044, MDP0000291081, MDP0000291093, MDP0000291164, MDP0000291205, MDP0000291264,
MDP0000291334, MDP0000291397, MDP0000291399, MDP0000291419, MDP0000291504, MDP0000291545, MDP0000291599, MDP0000291608, MDP0000291647, MDP0000291733, MDP0000291761, MDP0000291802, MDP0000291818, MDP0000291910, MDP0000291995, MDP0000292041, MDP0000292177, MDP0000292187, MDP0000292205, MDP0000292221, MDP0000292270, MDP0000292272, MDP0000292287, MDP0000292319, MDP0000292349,
MDP0000292369, MDP0000292425, MDP0000292462, MDP0000292484, MDP0000292494, MDP0000292529, MDP0000292543, MDP0000292604, MDP0000292621, MDP0000292667, MDP0000292676, MDP0000292743, MDP0000292816, MDP0000292846, MDP0000292886, MDP0000292888, MDP0000292892, MDP0000292921, MDP0000293002, MDP0000293008, MDP0000293019, MDP0000293033, MDP0000293049, MDP0000293051, MDP0000293052,
MDP0000293097, MDP0000293122, MDP0000293128, MDP0000293156, MDP0000293164, MDP0000293180, MDP0000293188, MDP0000293203, MDP0000293214, MDP0000293231, MDP0000293247, MDP0000293317, MDP0000293324, MDP0000293347, MDP0000293350, MDP0000293395, MDP0000293456, MDP0000293457, MDP0000293499, MDP0000293582, MDP0000293609, MDP0000293613, MDP0000293711, MDP0000293749, MDP0000293754,
MDP0000293828, MDP0000293856, MDP0000293857, MDP0000293898, MDP0000293915, MDP0000293923, MDP0000293935, MDP0000293970, MDP0000294006, MDP0000294096, MDP0000294108, MDP0000294124, MDP0000294250, MDP0000294329, MDP0000294334, MDP0000294359, MDP0000294395, MDP0000294406, MDP0000294407, MDP0000294430, MDP0000294563, MDP0000294564, MDP0000294568, MDP0000294594, MDP0000294628,
MDP0000294630, MDP0000294665, MDP0000294667, MDP0000294700, MDP0000294706, MDP0000294740, MDP0000294759, MDP0000294785, MDP0000294789, MDP0000294856, MDP0000295032, MDP0000295058, MDP0000295072, MDP0000295074, MDP0000295088, MDP0000295137, MDP0000295145, MDP0000295195, MDP0000295223, MDP0000295231, MDP0000295258, MDP0000295277, MDP0000295297, MDP0000295325, MDP0000295340,
MDP0000295441, MDP0000295540, MDP0000295604, MDP0000295637, MDP0000295688, MDP0000295739, MDP0000295793, MDP0000295794, MDP0000295841, MDP0000295848, MDP0000295851, MDP0000295902, MDP0000295921, MDP0000295931, MDP0000295964, MDP0000295965, MDP0000296057, MDP0000296061, MDP0000296109, MDP0000296115, MDP0000296283, MDP0000296304, MDP0000296334, MDP0000296357, MDP0000296372,
MDP0000296383, MDP0000296541, MDP0000296542, MDP0000296545, MDP0000296619, MDP0000296656, MDP0000296668, MDP0000296673, MDP0000296681, MDP0000296702, MDP0000296712, MDP0000296737, MDP0000296747, MDP0000296782, MDP0000296812, MDP0000296847, MDP0000296859, MDP0000296871, MDP0000296890, MDP0000296907, MDP0000297011, MDP0000297044, MDP0000297069, MDP0000297071, MDP0000297073,
MDP0000297105, MDP0000297120, MDP0000297146, MDP0000297154, MDP0000297159, MDP0000297189, MDP0000297283, MDP0000297308, MDP0000297448, MDP0000297456, MDP0000297459, MDP0000297478, MDP0000297521, MDP0000297529, MDP0000297555, MDP0000297585, MDP0000297586, MDP0000297606, MDP0000297622, MDP0000297634, MDP0000297702, MDP0000297753, MDP0000297771, MDP0000297821, MDP0000297900,
MDP0000297928, MDP0000297929, MDP0000297962, MDP0000297978, MDP0000298017, MDP0000298084, MDP0000298110, MDP0000298133, MDP0000298156, MDP0000298165, MDP0000298232, MDP0000298240, MDP0000298244, MDP0000298245, MDP0000298277, MDP0000298322, MDP0000298333, MDP0000298345, MDP0000298352, MDP0000298354, MDP0000298429, MDP0000298466, MDP0000298546, MDP0000298587, MDP0000298598,
MDP0000298711, MDP0000298748, MDP0000298778, MDP0000298783, MDP0000299027, MDP0000299045, MDP0000299112, MDP0000299117, MDP0000299118, MDP0000299155, MDP0000299239, MDP0000299243, MDP0000299245, MDP0000299261, MDP0000299365, MDP0000299465, MDP0000299484, MDP0000299504, MDP0000299519, MDP0000299568, MDP0000299718, MDP0000299756, MDP0000299780, MDP0000299795, MDP0000299824,
MDP0000299826, MDP0000299828, MDP0000299860, MDP0000299890, MDP0000299981, MDP0000300095, MDP0000300100, MDP0000300101, MDP0000300149, MDP0000300206, MDP0000300218, MDP0000300275, MDP0000300357, MDP0000300363, MDP0000300384, MDP0000300397, MDP0000300400, MDP0000300456, MDP0000300491, MDP0000300492, MDP0000300496, MDP0000300519, MDP0000300522, MDP0000300532, MDP0000300617,
MDP0000300648, MDP0000300658, MDP0000300667, MDP0000300669, MDP0000300726, MDP0000300751, MDP0000300808, MDP0000300811, MDP0000300820, MDP0000300854, MDP0000300934, MDP0000300953, MDP0000300955, MDP0000300987, MDP0000301034, MDP0000301101, MDP0000301135, MDP0000301139, MDP0000301177, MDP0000301199, MDP0000301262, MDP0000301263, MDP0000301393, MDP0000301405, MDP0000301407,
MDP0000301451, MDP0000301503, MDP0000301516, MDP0000301533, MDP0000301546, MDP0000301610, MDP0000301638, MDP0000301666, MDP0000301743, MDP0000301800, MDP0000301813, MDP0000301845, MDP0000301893, MDP0000301908, MDP0000301909, MDP0000301925, MDP0000301950, MDP0000301987, MDP0000302027, MDP0000302105, MDP0000302120, MDP0000302151, MDP0000302198, MDP0000302216, MDP0000302222,
MDP0000302246, MDP0000302293, MDP0000302513, MDP0000302584, MDP0000302661, MDP0000302701, MDP0000302761, MDP0000302779, MDP0000302858, MDP0000302888, MDP0000302895, MDP0000302995, MDP0000303054, MDP0000303062, MDP0000303078, MDP0000303098, MDP0000303103, MDP0000303112, MDP0000303178, MDP0000303216, MDP0000303249, MDP0000303254, MDP0000303280, MDP0000303283, MDP0000303363,
MDP0000303387, MDP0000303395, MDP0000303420, MDP0000303431, MDP0000303455, MDP0000303499, MDP0000303567, MDP0000303579, MDP0000303586, MDP0000303625, MDP0000303653, MDP0000303662, MDP0000303736, MDP0000303737, MDP0000303750, MDP0000303816, MDP0000303837, MDP0000303914, MDP0000303916, MDP0000303917, MDP0000303971, MDP0000304061, MDP0000304114, MDP0000304124, MDP0000304215,
MDP0000304216, MDP0000304285, MDP0000304355, MDP0000304468, MDP0000304469, MDP0000304472, MDP0000304491, MDP0000304527, MDP0000304632, MDP0000304668, MDP0000304771, MDP0000304784, MDP0000304795, MDP0000304816, MDP0000304843, MDP0000304868, MDP0000304887, MDP0000304911, MDP0000304941, MDP0000304954, MDP0000305002, MDP0000305034, MDP0000305210, MDP0000305272, MDP0000305352,
MDP0000305384, MDP0000305441, MDP0000305544, MDP0000305547, MDP0000305558, MDP0000305676, MDP0000305695, MDP0000305732, MDP0000305772, MDP0000305793, MDP0000305859, MDP0000305861, MDP0000305874, MDP0000305946, MDP0000306013, MDP0000306021, MDP0000306147, MDP0000306185, MDP0000306261, MDP0000306327, MDP0000306342, MDP0000306344, MDP0000306385, MDP0000306394, MDP0000306426,
MDP0000306427, MDP0000306441, MDP0000306578, MDP0000306580, MDP0000306626, MDP0000306640, MDP0000306656, MDP0000306669, MDP0000306673, MDP0000306700, MDP0000306712, MDP0000306733, MDP0000306760, MDP0000306769, MDP0000306801, MDP0000306900, MDP0000306907, MDP0000306913, MDP0000306976, MDP0000306980, MDP0000307103, MDP0000307134, MDP0000307147, MDP0000307175, MDP0000307208,
MDP0000307242, MDP0000307243, MDP0000307370, MDP0000307451, MDP0000307569, MDP0000307578, MDP0000307634, MDP0000307680, MDP0000307703, MDP0000307780, MDP0000307809, MDP0000307957, MDP0000307975, MDP0000308048, MDP0000308069, MDP0000308076, MDP0000308157, MDP0000308165, MDP0000308194, MDP0000308219, MDP0000308222, MDP0000308284, MDP0000308304, MDP0000308403, MDP0000308433,
MDP0000308523, MDP0000308536, MDP0000308617, MDP0000308704, MDP0000308711, MDP0000308750, MDP0000308753, MDP0000308794, MDP0000308806, MDP0000308925, MDP0000308938, MDP0000309026, MDP0000309145, MDP0000309160, MDP0000309212, MDP0000309268, MDP0000309283, MDP0000309291, MDP0000309410, MDP0000309425, MDP0000309512, MDP0000309530, MDP0000309555, MDP0000309673, MDP0000309677,
MDP0000309723, MDP0000309735, MDP0000309749, MDP0000309772, MDP0000309776, MDP0000309777, MDP0000309902, MDP0000309903, MDP0000309925, MDP0000309940, MDP0000309960, MDP0000309992, MDP0000309999, MDP0000310021, MDP0000310038, MDP0000310076, MDP0000310109, MDP0000310179, MDP0000310231, MDP0000310289, MDP0000310356, MDP0000310376, MDP0000310392, MDP0000310430, MDP0000310475,
MDP0000310520, MDP0000310598, MDP0000310614, MDP0000310615, MDP0000310751, MDP0000310867, MDP0000310875, MDP0000310904, MDP0000310940, MDP0000310992, MDP0000311033, MDP0000311043, MDP0000311067, MDP0000311152, MDP0000311255, MDP0000311284, MDP0000311287, MDP0000311297, MDP0000311317, MDP0000311320, MDP0000311341, MDP0000311349, MDP0000311434, MDP0000311435, MDP0000311452,
MDP0000311469, MDP0000311594, MDP0000311632, MDP0000311681, MDP0000311698, MDP0000311705, MDP0000311737, MDP0000311747, MDP0000311776, MDP0000311808, MDP0000311835, MDP0000311848, MDP0000311911, MDP0000311934, MDP0000311964, MDP0000311974, MDP0000312016, MDP0000312022, MDP0000312032, MDP0000312042, MDP0000312064, MDP0000312090, MDP0000312093, MDP0000312131, MDP0000312185,
MDP0000312225, MDP0000312312, MDP0000312335, MDP0000312366, MDP0000312519, MDP0000312563, MDP0000312564, MDP0000312578, MDP0000312604, MDP0000312613, MDP0000312626, MDP0000312680, MDP0000312716, MDP0000312748, MDP0000312751, MDP0000312778, MDP0000312875, MDP0000312896, MDP0000312928, MDP0000312973, MDP0000312991, MDP0000312998, MDP0000313042, MDP0000313051, MDP0000313066,
MDP0000313081, MDP0000313133, MDP0000313171, MDP0000313179, MDP0000313224, MDP0000313248, MDP0000313267, MDP0000313341, MDP0000313374, MDP0000313439, MDP0000313480, MDP0000313506, MDP0000313528, MDP0000313559, MDP0000313602, MDP0000313605, MDP0000313705, MDP0000313727, MDP0000313744, MDP0000313787, MDP0000313843, MDP0000313875, MDP0000313897, MDP0000313925, MDP0000313984,
MDP0000314008, MDP0000314009, MDP0000314018, MDP0000314031, MDP0000314156, MDP0000314158, MDP0000314303, MDP0000314313, MDP0000314369, MDP0000314373, MDP0000314407, MDP0000314465, MDP0000314518, MDP0000314547, MDP0000314562, MDP0000314575, MDP0000314577, MDP0000314596, MDP0000314606, MDP0000314620, MDP0000314716, MDP0000314729, MDP0000314776, MDP0000314792, MDP0000314797,
MDP0000314803, MDP0000314836, MDP0000314866, MDP0000314916, MDP0000314917, MDP0000314921, MDP0000314950, MDP0000314954, MDP0000315078, MDP0000315172, MDP0000315176, MDP0000315197, MDP0000315206, MDP0000315214, MDP0000315228, MDP0000315259, MDP0000315280, MDP0000315289, MDP0000315335, MDP0000315338, MDP0000315402, MDP0000315417, MDP0000315537, MDP0000315579, MDP0000315645,
MDP0000315650, MDP0000315677, MDP0000315694, MDP0000315705, MDP0000315706, MDP0000315733, MDP0000315743, MDP0000315831, MDP0000316000, MDP0000316002, MDP0000316014, MDP0000316017, MDP0000316085, MDP0000316135, MDP0000316238, MDP0000316239, MDP0000316249, MDP0000316281, MDP0000316345, MDP0000316379, MDP0000316383, MDP0000316397, MDP0000316452, MDP0000316513, MDP0000316586,
MDP0000316587, MDP0000316606, MDP0000316607, MDP0000316633, MDP0000316658, MDP0000316675, MDP0000316680, MDP0000316781, MDP0000317078, MDP0000317079, MDP0000317225, MDP0000317227, MDP0000317242, MDP0000317313, MDP0000317400, MDP0000317444, MDP0000317457, MDP0000317464, MDP0000317523, MDP0000317575, MDP0000317594, MDP0000317596, MDP0000317621, MDP0000317633, MDP0000317660,
MDP0000317667, MDP0000317681, MDP0000317779, MDP0000317931, MDP0000317932, MDP0000317962, MDP0000317971, MDP0000317977, MDP0000318032, MDP0000318073, MDP0000318276, MDP0000318284, MDP0000318300, MDP0000318348, MDP0000318429, MDP0000318431, MDP0000318443, MDP0000318499, MDP0000318603, MDP0000318683, MDP0000318763, MDP0000318891, MDP0000318900, MDP0000319086, MDP0000319119,
MDP0000319154, MDP0000319175, MDP0000319225, MDP0000319235, MDP0000319263, MDP0000319295, MDP0000319302, MDP0000319317, MDP0000319367, MDP0000319396, MDP0000319434, MDP0000319444, MDP0000319456, MDP0000319486, MDP0000319518, MDP0000319553, MDP0000319618, MDP0000319624, MDP0000319636, MDP0000319659, MDP0000319661, MDP0000319669, MDP0000319700, MDP0000319753, MDP0000319775,
MDP0000319776, MDP0000319827, MDP0000319853, MDP0000319854, MDP0000319871, MDP0000319909, MDP0000319911, MDP0000319912, MDP0000319920, MDP0000319942, MDP0000319956, MDP0000319957, MDP0000319960, MDP0000319976, MDP0000320014, MDP0000320028, MDP0000320033, MDP0000320059, MDP0000320080, MDP0000320087, MDP0000320110, MDP0000320114, MDP0000320167, MDP0000320196, MDP0000320200,
MDP0000320212, MDP0000320213, MDP0000320233, MDP0000320276, MDP0000320310, MDP0000320319, MDP0000320337, MDP0000320356, MDP0000320366, MDP0000320408, MDP0000320429, MDP0000320442, MDP0000320462, MDP0000320463, MDP0000320467, MDP0000320471, MDP0000320477, MDP0000320489, MDP0000320511, MDP0000320551, MDP0000320561, MDP0000320576, MDP0000320612, MDP0000320615, MDP0000320684,
MDP0000320690, MDP0000320707, MDP0000320714, MDP0000320719, MDP0000320797, MDP0000320805, MDP0000320818, MDP0000320888, MDP0000320892, MDP0000320945, MDP0000320994, MDP0000321007, MDP0000321062, MDP0000321072, MDP0000321077, MDP0000321091, MDP0000321191, MDP0000321200, MDP0000321249, MDP0000321308, MDP0000321320, MDP0000321341, MDP0000321387, MDP0000321447, MDP0000321492,
MDP0000321493, MDP0000321512, MDP0000321577, MDP0000321595, MDP0000321641, MDP0000321679, MDP0000321680, MDP0000321735, MDP0000321763, MDP0000321770, MDP0000321774, MDP0000321776, MDP0000321850, MDP0000321866, MDP0000321879, MDP0000321880, MDP0000321938, MDP0000321945, MDP0000321952, MDP0000321984, MDP0000321985, MDP0000322028, MDP0000322057, MDP0000322060, MDP0000322133,
MDP0000322139, MDP0000322149, MDP0000322173, MDP0000322244, MDP0000322264, MDP0000322282, MDP0000322306, MDP0000322330, MDP0000322348, MDP0000322413, MDP0000322466, MDP0000322474, MDP0000322504, MDP0000322515, MDP0000322575, MDP0000322576, MDP0000322619, MDP0000322627, MDP0000322647, MDP0000322696, MDP0000322698, MDP0000322725, MDP0000323047, MDP0000323050, MDP0000323106,
MDP0000323121, MDP0000323291, MDP0000323330, MDP0000323356, MDP0000323668, MDP0000324175, MDP0000324381, MDP0000324434, MDP0000324604, MDP0000324718, MDP0000324831, MDP0000324910, MDP0000325334, MDP0000325406, MDP0000325409, MDP0000325411, MDP0000325491, MDP0000325495, MDP0000325554, MDP0000325693, MDP0000325739, MDP0000325742, MDP0000325746, MDP0000325800, MDP0000326332,
MDP0000326719, MDP0000326720, MDP0000326727, MDP0000326826, MDP0000326990, MDP0000327126, MDP0000327382, MDP0000328195, MDP0000328588, MDP0000328589, MDP0000328704, MDP0000329192, MDP0000329541, MDP0000329552, MDP0000329597, MDP0000329846, MDP0000329966, MDP0000330032, MDP0000330033, MDP0000330296, MDP0000330429, MDP0000330738, MDP0000330834, MDP0000331172, MDP0000331376,
MDP0000331509, MDP0000331516, MDP0000331722, MDP0000331764, MDP0000332308, MDP0000332471, MDP0000333140, MDP0000333147, MDP0000333167, MDP0000333266, MDP0000333348, MDP0000333421, MDP0000333494, MDP0000333743, MDP0000333744, MDP0000333923, MDP0000334191, MDP0000334305, MDP0000334396, MDP0000334397, MDP0000334473, MDP0000334474, MDP0000334585, MDP0000334586, MDP0000334945,
MDP0000335132, MDP0000335839, MDP0000335952, MDP0000336174, MDP0000336261, MDP0000336276, MDP0000336421, MDP0000336432, MDP0000336433, MDP0000336576, MDP0000336843, MDP0000336864, MDP0000336867, MDP0000336888, MDP0000337094, MDP0000337368, MDP0000337743, MDP0000337892, MDP0000338338, MDP0000338365, MDP0000338690, MDP0000338770, MDP0000338846, MDP0000339102, MDP0000339332,
MDP0000339689, MDP0000339998, MDP0000340391, MDP0000340565, MDP0000340616, MDP0000340624, MDP0000340652, MDP0000341021, MDP0000341357, MDP0000341587, MDP0000341784, MDP0000341866, MDP0000341930, MDP0000342033, MDP0000342113, MDP0000342451, MDP0000342589, MDP0000342635, MDP0000342671, MDP0000342721, MDP0000342898, MDP0000342934, MDP0000342950, MDP0000343239, MDP0000343351,
MDP0000343460, MDP0000343630, MDP0000343645, MDP0000343738, MDP0000343818, MDP0000343864, MDP0000344348, MDP0000345134, MDP0000345605, MDP0000345757, MDP0000346031, MDP0000346260, MDP0000346532, MDP0000346808, MDP0000346933, MDP0000347315, MDP0000347332, MDP0000347722, MDP0000347866, MDP0000348003, MDP0000348067, MDP0000348293, MDP0000348560, MDP0000348616, MDP0000348768,
MDP0000348923, MDP0000349101, MDP0000349437, MDP0000349606, MDP0000349684, MDP0000349802, MDP0000350214, MDP0000350229, MDP0000350777, MDP0000350816, MDP0000350902, MDP0000351024, MDP0000351497, MDP0000351513, MDP0000351627, MDP0000351717, MDP0000351918, MDP0000352025, MDP0000352140, MDP0000352200, MDP0000352480, MDP0000352616, MDP0000352658, MDP0000352672, MDP0000352750,
MDP0000352921, MDP0000353059, MDP0000353180, MDP0000353547, MDP0000353707, MDP0000353781, MDP0000353819, MDP0000353894, MDP0000353965, MDP0000354047, MDP0000354108, MDP0000354168, MDP0000354328, MDP0000354345, MDP0000354347, MDP0000354392, MDP0000354462, MDP0000354635, MDP0000354758, MDP0000354792, MDP0000355128, MDP0000355262, MDP0000355410, MDP0000356032, MDP0000356241,
MDP0000356427, MDP0000356702, MDP0000356970, MDP0000357403, MDP0000357718, MDP0000357760, MDP0000357836, MDP0000357857, MDP0000357914, MDP0000358034, MDP0000358416, MDP0000358435, MDP0000358532, MDP0000358888, MDP0000358971, MDP0000359055, MDP0000359194, MDP0000359411, MDP0000359460, MDP0000359475, MDP0000359656, MDP0000359974, MDP0000360170, MDP0000360526, MDP0000360720,
MDP0000360830, MDP0000361049, MDP0000361051, MDP0000361134, MDP0000361141, MDP0000361234, MDP0000361235, MDP0000361338, MDP0000361347, MDP0000361449, MDP0000361520, MDP0000361521, MDP0000361550, MDP0000361608, MDP0000361657, MDP0000361887, MDP0000362000, MDP0000362001, MDP0000362360, MDP0000362758, MDP0000362852, MDP0000363002, MDP0000363200, MDP0000363804, MDP0000364205,
MDP0000364206, MDP0000364397, MDP0000364484, MDP0000364776, MDP0000364961, MDP0000365159, MDP0000365274, MDP0000365444, MDP0000365663, MDP0000365875, MDP0000365920, MDP0000366457, MDP0000366530, MDP0000366665, MDP0000366843, MDP0000366981, MDP0000367345, MDP0000367422, MDP0000367740, MDP0000367830, MDP0000368098, MDP0000368163, MDP0000368225, MDP0000368233, MDP0000368495,
MDP0000369361, MDP0000370184, MDP0000370361, MDP0000370448, MDP0000370612, MDP0000372490, MDP0000372535, MDP0000373103, MDP0000373126, MDP0000373134, MDP0000373295, MDP0000373848, MDP0000374700, MDP0000374892, MDP0000375136, MDP0000375160, MDP0000375982, MDP0000376155, MDP0000376407, MDP0000376600, MDP0000376704, MDP0000376827, MDP0000376952, MDP0000377084, MDP0000377105,
MDP0000377222, MDP0000377232, MDP0000377245, MDP0000378945, MDP0000379288, MDP0000379524, MDP0000379735, MDP0000379813, MDP0000380269, MDP0000380643, MDP0000383765, MDP0000383866, MDP0000384265, MDP0000384846, MDP0000384932, MDP0000385140, MDP0000385176, MDP0000385305, MDP0000385310, MDP0000385481, MDP0000386504, MDP0000386580, MDP0000386726, MDP0000386840, MDP0000387101,
MDP0000387146, MDP0000387155, MDP0000388226, MDP0000388582, MDP0000389147, MDP0000389664, MDP0000389902, MDP0000390328, MDP0000390627, MDP0000390650, MDP0000391295, MDP0000391531, MDP0000391578, MDP0000391811, MDP0000392194, MDP0000392374, MDP0000392540, MDP0000392979, MDP0000394116, MDP0000394374, MDP0000394411, MDP0000395055, MDP0000395261, MDP0000395832, MDP0000395867,
MDP0000395870, MDP0000396030, MDP0000396778, MDP0000397164, MDP0000397215, MDP0000397367, MDP0000397638, MDP0000397753, MDP0000398446, MDP0000398623, MDP0000398639, MDP0000398757, MDP0000399016, MDP0000399190, MDP0000399493, MDP0000399495, MDP0000399562, MDP0000400020, MDP0000400108, MDP0000400114, MDP0000400262, MDP0000400371, MDP0000400817, MDP0000401001, MDP0000401070,
MDP0000401076, MDP0000401219, MDP0000402183, MDP0000402198, MDP0000402214, MDP0000402356, MDP0000402585, MDP0000402781, MDP0000402954, MDP0000403091, MDP0000403124, MDP0000403352, MDP0000403438, MDP0000403867, MDP0000403972, MDP0000403994, MDP0000404198, MDP0000404409, MDP0000404706, MDP0000405563, MDP0000405831, MDP0000406016, MDP0000406020, MDP0000406399, MDP0000406536,
MDP0000407301, MDP0000407711, MDP0000407802, MDP0000408273, MDP0000408297, MDP0000408462, MDP0000408509, MDP0000408599, MDP0000408730, MDP0000408787, MDP0000409061, MDP0000409732, MDP0000410119, MDP0000410218, MDP0000410377, MDP0000410417, MDP0000410663, MDP0000411091, MDP0000411575, MDP0000411586, MDP0000412035, MDP0000412192, MDP0000412263, MDP0000412552, MDP0000412925,
MDP0000413020, MDP0000413272, MDP0000413382, MDP0000413509, MDP0000413866, MDP0000413933, MDP0000413974, MDP0000414235, MDP0000415257, MDP0000415408, MDP0000415439, MDP0000415454, MDP0000415728, MDP0000415733, MDP0000415910, MDP0000415972, MDP0000417617, MDP0000417686, MDP0000417690, MDP0000417927, MDP0000417929, MDP0000418187, MDP0000418193, MDP0000418263, MDP0000418277,
MDP0000418416, MDP0000418607, MDP0000419045, MDP0000419151, MDP0000419196, MDP0000419318, MDP0000419442, MDP0000419618, MDP0000419619, MDP0000419660, MDP0000419945, MDP0000420172, MDP0000420309, MDP0000420318, MDP0000420392, MDP0000420578, MDP0000420580, MDP0000421679, MDP0000421959, MDP0000422409, MDP0000422652, MDP0000422992, MDP0000423329, MDP0000423449, MDP0000423705,
MDP0000424118, MDP0000424205, MDP0000424218, MDP0000424620, MDP0000424873, MDP0000424978, MDP0000425375, MDP0000425942, MDP0000425955, MDP0000426007, MDP0000426097, MDP0000426372, MDP0000426657, MDP0000426862, MDP0000427071, MDP0000427227, MDP0000427366, MDP0000427551, MDP0000427707, MDP0000427750, MDP0000428233, MDP0000428602, MDP0000429215, MDP0000430242, MDP0000430391,
MDP0000430527, MDP0000430814, MDP0000430897, MDP0000431106, MDP0000431203, MDP0000431239, MDP0000431281, MDP0000431306, MDP0000431602, MDP0000431977, MDP0000432904, MDP0000433548, MDP0000433881, MDP0000434059, MDP0000434333, MDP0000434391, MDP0000434539, MDP0000435744, MDP0000436064, MDP0000436834, MDP0000436999, MDP0000437664, MDP0000437676, MDP0000438728, MDP0000438737,
MDP0000438765, MDP0000438931, MDP0000438977, MDP0000439245, MDP0000439248, MDP0000439268, MDP0000440599, MDP0000441088, MDP0000441190, MDP0000441695, MDP0000441758, MDP0000441764, MDP0000441918, MDP0000442867, MDP0000443824, MDP0000443890, MDP0000443966, MDP0000444438, MDP0000444739, MDP0000444838, MDP0000444961, MDP0000445589, MDP0000446336, MDP0000446656, MDP0000446928,
MDP0000446955, MDP0000447111, MDP0000447157, MDP0000448896, MDP0000449309, MDP0000449711, MDP0000449818, MDP0000449901, MDP0000450042, MDP0000451038, MDP0000451242, MDP0000451696, MDP0000451701, MDP0000451740, MDP0000452189, MDP0000452319, MDP0000452739, MDP0000453139, MDP0000453207, MDP0000453272, MDP0000454047, MDP0000454579, MDP0000454660, MDP0000454719, MDP0000455019

Regulon: MDP0000263008 targets
